Organism: Corynebacterium camporealensis. Proteins placed by automatic annotation (unreviewed entries).

Sub-pathway: pyridoxine 5'-phosphate from D-erythrose 4-phosphate
Step 3 of 5: phosphoserine transaminase (EC 2.6.1.52). Genes: serC (UL81_03550, A0A0F6TAX6)
  4-(phosphooxy)-L-threonine + 2-oxoglutarate = (R)-3-hydroxy-2-oxo-4-phosphooxybutanoate + L-glutamate [RHEA:16573]
  O-phospho-L-serine + 2-oxoglutarate = 3-phosphooxypyruvate + L-glutamate [RHEA:14329]

Pathway: pyridoxine 5'-phosphate biosynthesis (cofactor biosynthesis) in Corynebacterium camporealensis.
